# GSVIVG01011589001 targets (part 2 of 5)

Organism: Vitis vinifera
Source: PlantRegMap
Method: promoter scan with the factor's binding motif, no further support

Genes with the motif in their promoter, continued:
GSVIVG01027938001, GSVIVG01027921001, GSVIVG01016339001, GSVIVG01037640001, GSVIVG01009597001, GSVIVG01029534001, GSVIVG01023219001, GSVIVG01028489001, GSVIVG01006468001, GSVIVG01002262001, GSVIVG01011751001, GSVIVG01031188001, GSVIVG01019965001, GSVIVG01035855001, GSVIVG01037488001, GSVIVG01024378001, GSVIVG01017009001, GSVIVG01029451001, GSVIVG01013912001, GSVIVG01024427001, GSVIVG01001270001, GSVIVG01000289001, GSVIVG01006731001, GSVIVG01008015001, GSVIVG01001277001,
GSVIVG01013663001, GSVIVG01022679001, GSVIVG01023989001, GSVIVG01035587001, GSVIVG01017743001, GSVIVG01014434001, GSVIVG01008490001, GSVIVG01035552001, GSVIVG01032479001, GSVIVG01029293001, GSVIVG01028299001, GSVIVG01018261001, GSVIVG01033451001, GSVIVG01033231001, GSVIVG01006374001, GSVIVG01033667001, GSVIVG01033413001, GSVIVG01036107001, GSVIVG01004825001, GSVIVG01034109001, GSVIVG01022147001, GSVIVG01004121001, GSVIVG01025172001, GSVIVG01015553001, GSVIVG01012522001,
GSVIVG01027940001, GSVIVG01000423001, GSVIVG01036517001, GSVIVG01019464001, GSVIVG01009515001, GSVIVG01035939001, GSVIVG01001334001, GSVIVG01036456001, GSVIVG01000696001, GSVIVG01034087001, GSVIVG01027404001, GSVIVG01012074001, GSVIVG01015294001, GSVIVG01014602001, GSVIVG01023327001, GSVIVG01018165001, GSVIVG01016267001, GSVIVG01014286001, GSVIVG01025842001, GSVIVG01026638001, GSVIVG01008560001, GSVIVG01034245001, GSVIVG01013467001, GSVIVG01025065001, GSVIVG01036447001,
GSVIVG01021019001, GSVIVG01025564001, GSVIVG01024839001, GSVIVG01037237001, GSVIVG01025180001, GSVIVG01025677001, GSVIVG01012695001, GSVIVG01023231001, GSVIVG01017877001, GSVIVG01022281001, GSVIVG01023232001, GSVIVG01021332001, GSVIVG01037435001, GSVIVG01023474001, GSVIVG01035507001, GSVIVG01010283001, GSVIVG01011524001, GSVIVG01029596001, GSVIVG01027904001, GSVIVG01024577001, GSVIVG01032384001, GSVIVG01024264001, GSVIVG01034945001, GSVIVG01001839001, GSVIVG01018018001,
GSVIVG01031181001, GSVIVG01011951001, GSVIVG01017154001, GSVIVG01009872001, GSVIVG01019729001, GSVIVG01009050001, GSVIVG01009671001, GSVIVG01027463001, GSVIVG01018162001, GSVIVG01024030001, GSVIVG01035041001, GSVIVG01035945001, GSVIVG01018367001, GSVIVG01013983001, GSVIVG01012628001, GSVIVG01017870001, GSVIVG01003126001, GSVIVG01022257001, GSVIVG01015389001, GSVIVG01022815001, GSVIVG01035664001, GSVIVG01003124001, GSVIVG01021128001, GSVIVG01008238001, GSVIVG01026083001,
GSVIVG01017315001, GSVIVG01012855001, GSVIVG01007569001, GSVIVG01015573001, GSVIVG01025322001, GSVIVG01034991001, GSVIVG01017046001, GSVIVG01001304001, GSVIVG01030611001, GSVIVG01019789001, GSVIVG01001163001, GSVIVG01037179001, GSVIVG01013363001, GSVIVG01018887001, GSVIVG01014366001, GSVIVG01021607001, GSVIVG01011708001, GSVIVG01009009001, GSVIVG01027579001, GSVIVG01017793001, GSVIVG01032236001, GSVIVG01037644001, GSVIVG01017653001, GSVIVG01034167001, GSVIVG01010225001,
GSVIVG01033357001, GSVIVG01007721001, GSVIVG01019681001, GSVIVG01033415001, GSVIVG01035784001, GSVIVG01013247001, GSVIVG01027950001, GSVIVG01035903001, GSVIVG01037342001, GSVIVG01023596001, GSVIVG01008026001, GSVIVG01027629001, GSVIVG01033920001, GSVIVG01011894001, GSVIVG01024251001, GSVIVG01036760001, GSVIVG01020280001, GSVIVG01010232001, GSVIVG01014178001, GSVIVG01014835001, GSVIVG01034474001, GSVIVG01014276001, GSVIVG01031904001, GSVIVG01025500001, GSVIVG01013712001,
GSVIVG01028182001, GSVIVG01009879001, GSVIVG01011671001, GSVIVG01035813001, GSVIVG01013423001, GSVIVG01018212001, GSVIVG01037936001, GSVIVG01008090001, GSVIVG01033978001, GSVIVG01012332001, GSVIVG01021770001, GSVIVG01007657001, GSVIVG01018012001, GSVIVG01013074001, GSVIVG01022576001, GSVIVG01030434001, GSVIVG01019910001, GSVIVG01008164001, GSVIVG01034195001, GSVIVG01028753001, GSVIVG01010213001, GSVIVG01006330001, GSVIVG01028637001, GSVIVG01024359001, GSVIVG01026599001,
GSVIVG01017614001, GSVIVG01034883001, GSVIVG01008078001, GSVIVG01026084001, GSVIVG01030412001, GSVIVG01037212001, GSVIVG01003120001, GSVIVG01038260001, GSVIVG01032440001, GSVIVG01035827001, GSVIVG01035260001, GSVIVG01019753001, GSVIVG01027920001, GSVIVG01012194001, GSVIVG01028916001, GSVIVG01031351001, GSVIVG01003419001, GSVIVG01014076001, GSVIVG01007762001, GSVIVG01037337001, GSVIVG01001700001, GSVIVG01033550001, GSVIVG01031492001, GSVIVG01022685001, GSVIVG01024917001,
GSVIVG01021147001, GSVIVG01014230001, GSVIVG01019052001, GSVIVG01030016001, GSVIVG01027625001, GSVIVG01011160001, GSVIVG01000449001, GSVIVG01031387001, GSVIVG01027983001, GSVIVG01022162001, GSVIVG01024295001, GSVIVG01018325001, GSVIVG01026803001, GSVIVG01036551001, GSVIVG01027796001, GSVIVG01015251001, GSVIVG01036973001, GSVIVG01014210001, GSVIVG01008956001, GSVIVG01006035001, GSVIVG01024461001, GSVIVG01008578001, GSVIVG01023131001, GSVIVG01017718001, GSVIVG01013704001,
GSVIVG01020380001, GSVIVG01003720001, GSVIVG01015020001, GSVIVG01021136001, GSVIVG01038591001, GSVIVG01010284001, GSVIVG01012838001, GSVIVG01031268001, GSVIVG01000938001, GSVIVG01030994001, GSVIVG01036885001, GSVIVG01009322001, GSVIVG01013773001, GSVIVG01011049001, GSVIVG01020617001, GSVIVG01007420001, GSVIVG01032549001, GSVIVG01035528001, GSVIVG01011863001, GSVIVG01009003001, GSVIVG01037421001, GSVIVG01011273001, GSVIVG01023221001, GSVIVG01028706001, GSVIVG01009704001,
GSVIVG01016914001, GSVIVG01027353001, GSVIVG01019122001, GSVIVG01033481001, GSVIVG01035122001, GSVIVG01027013001, GSVIVG01026739001, GSVIVG01015398001, GSVIVG01027182001, GSVIVG01032734001, GSVIVG01009946001, GSVIVG01007826001, GSVIVG01017593001, GSVIVG01017736001, GSVIVG01025708001, GSVIVG01023018001, GSVIVG01033253001, GSVIVG01013741001, GSVIVG01008957001, GSVIVG01002937001, GSVIVG01036277001, GSVIVG01011508001, GSVIVG01008822001, GSVIVG01007787001, GSVIVG01033478001,
GSVIVG01030578001, GSVIVG01011594001, GSVIVG01029033001, GSVIVG01011950001, GSVIVG01031241001, GSVIVG01008225001, GSVIVG01011240001, GSVIVG01003847001, GSVIVG01027903001, GSVIVG01019504001, GSVIVG01007270001, GSVIVG01031511001, GSVIVG01037734001, GSVIVG01022234001, GSVIVG01017220001, GSVIVG01033824001, GSVIVG01019756001, GSVIVG01022999001, GSVIVG01023094001, GSVIVG01033174001, GSVIVG01026107001, GSVIVG01025868001, GSVIVG01018683001, GSVIVG01016583001, GSVIVG01008518001,
GSVIVG01026838001, GSVIVG01017212001, GSVIVG01034705001, GSVIVG01011785001, GSVIVG01024377001, GSVIVG01031180001, GSVIVG01034156001, GSVIVG01035357001, GSVIVG01015305001, GSVIVG01000131001, GSVIVG01025027001, GSVIVG01002361001, GSVIVG01008346001, GSVIVG01016357001, GSVIVG01000309001, GSVIVG01035288001, GSVIVG01021847001, GSVIVG01016863001, GSVIVG01008209001, GSVIVG01000111001, GSVIVG01019314001, GSVIVG01012894001, GSVIVG01028224001, GSVIVG01009832001, GSVIVG01035268001,
GSVIVG01025075001, GSVIVG01007810001, GSVIVG01012567001, GSVIVG01035342001, GSVIVG01010819001, GSVIVG01035976001, GSVIVG01024665001, GSVIVG01005599001, GSVIVG01026993001, GSVIVG01031007001, GSVIVG01008666001, GSVIVG01034997001, GSVIVG01005871001, GSVIVG01011609001, GSVIVG01031353001, GSVIVG01003441001, GSVIVG01031280001, GSVIVG01018384001, GSVIVG01020848001, GSVIVG01018113001, GSVIVG01009360001, GSVIVG01006689001, GSVIVG01004932001, GSVIVG01005706001, GSVIVG01015232001,
GSVIVG01021859001, GSVIVG01026222001, GSVIVG01005104001, GSVIVG01024582001, GSVIVG01011476001, GSVIVG01023351001, GSVIVG01025079001, GSVIVG01018743001, GSVIVG01032119001, GSVIVG01037575001, GSVIVG01034521001, GSVIVG01007791001, GSVIVG01008663001, GSVIVG01013382001, GSVIVG01025025001, GSVIVG01031738001, GSVIVG01001160001, GSVIVG01035477001, GSVIVG01027071001, GSVIVG01033567001, GSVIVG01001537001, GSVIVG01011405001, GSVIVG01002470001, GSVIVG01025128001, GSVIVG01007564001,
GSVIVG01002632001, GSVIVG01031469001, GSVIVG01001769001, GSVIVG01030931001, GSVIVG01013418001, GSVIVG01018976001, GSVIVG01029531001, GSVIVG01015393001, GSVIVG01033900001, GSVIVG01027527001, GSVIVG01009174001, GSVIVG01012985001, GSVIVG01008805001, GSVIVG01017999001, GSVIVG01029485001, GSVIVG01022020001, GSVIVG01018031001, GSVIVG01029230001, GSVIVG01015972001, GSVIVG01033823001, GSVIVG01030046001, GSVIVG01019115001, GSVIVG01031762001, GSVIVG01021788001, GSVIVG01014790001,
GSVIVG01011679001, GSVIVG01020369001, GSVIVG01017313001, GSVIVG01008272001, GSVIVG01035833001, GSVIVG01015776001, GSVIVG01028842001, GSVIVG01020528001, GSVIVG01021543001, GSVIVG01011790001, GSVIVG01018979001, GSVIVG01027715001, GSVIVG01013234001, GSVIVG01008377001, GSVIVG01033902001, GSVIVG01001067001, GSVIVG01018757001, GSVIVG01000970001, GSVIVG01015283001, GSVIVG01009529001, GSVIVG01000345001, GSVIVG01017998001, GSVIVG01015129001, GSVIVG01008185001, GSVIVG01024027001,
GSVIVG01018831001, GSVIVG01018298001, GSVIVG01021830001, GSVIVG01008123001, GSVIVG01033508001, GSVIVG01036051001, GSVIVG01033472001, GSVIVG01020791001, GSVIVG01001121001, GSVIVG01014269001, GSVIVG01009722001, GSVIVG01032812001, GSVIVG01007281001, GSVIVG01033197001, GSVIVG01012858001, GSVIVG01038619001, GSVIVG01010470001, GSVIVG01006445001, GSVIVG01031582001, GSVIVG01016857001, GSVIVG01030521001, GSVIVG01023846001, GSVIVG01007650001, GSVIVG01027665001, GSVIVG01035613001,
GSVIVG01010948001, GSVIVG01020985001, GSVIVG01001332001, GSVIVG01031523001, GSVIVG01022140001, GSVIVG01024714001, GSVIVG01013339001, GSVIVG01018744001, GSVIVG01004404001, GSVIVG01003208001, GSVIVG01003900001, GSVIVG01033842001, GSVIVG01036364001, GSVIVG01018760001, GSVIVG01028363001, GSVIVG01000669001, GSVIVG01034135001, GSVIVG01018959001, GSVIVG01013499001, GSVIVG01003133001, GSVIVG01037134001, GSVIVG01013799001, GSVIVG01021001001, GSVIVG01015322001, GSVIVG01001406001,
GSVIVG01029157001, GSVIVG01031992001, GSVIVG01018820001, GSVIVG01019351001, GSVIVG01006454001, GSVIVG01036692001, GSVIVG01000389001, GSVIVG01027539001, GSVIVG01033939001, GSVIVG01020226001, GSVIVG01033273001, GSVIVG01025088001, GSVIVG01000400001, GSVIVG01029827001, GSVIVG01037295001, GSVIVG01035964001, GSVIVG01033957001, GSVIVG01017339001, GSVIVG01015682001, GSVIVG01018205001, GSVIVG01006120001, GSVIVG01032800001, GSVIVG01024794001, GSVIVG01018047001, GSVIVG01033101001,
GSVIVG01024724001, GSVIVG01015374001, GSVIVG01020437001, GSVIVG01008897001, GSVIVG01012529001, GSVIVG01008695001, GSVIVG01007806001, GSVIVG01026024001, GSVIVG01023665001, GSVIVG01032431001, GSVIVG01013987001, GSVIVG01034713001, GSVIVG01031258001, GSVIVG01028940001, GSVIVG01001582001, GSVIVG01031846001, GSVIVG01009299001, GSVIVG01010983001, GSVIVG01019939001, GSVIVG01017990001, GSVIVG01029030001, GSVIVG01013916001, GSVIVG01033621001, GSVIVG01036204001, GSVIVG01014182001,
GSVIVG01016265001, GSVIVG01019059001, GSVIVG01029011001, GSVIVG01012680001, GSVIVG01001146001, GSVIVG01019758001, GSVIVG01021225001, GSVIVG01033246001, GSVIVG01013246001, GSVIVG01012196001, GSVIVG01024323001, GSVIVG01013058001, GSVIVG01013967001, GSVIVG01024575001, GSVIVG01031499001, GSVIVG01014158001, GSVIVG01036430001, GSVIVG01001414001, GSVIVG01025827001, GSVIVG01033924001, GSVIVG01009569001, GSVIVG01020090001, GSVIVG01000159001, GSVIVG01022545001, GSVIVG01016193001,
GSVIVG01016330001, GSVIVG01020301001, GSVIVG01007924001, GSVIVG01027169001, GSVIVG01008001001, GSVIVG01021009001, GSVIVG01013127001, GSVIVG01016560001, GSVIVG01020258001, GSVIVG01012525001, GSVIVG01011768001, GSVIVG01009537001, GSVIVG01034905001, GSVIVG01012068001, GSVIVG01013446001, GSVIVG01033728001, GSVIVG01019916001, GSVIVG01012027001, GSVIVG01018970001, GSVIVG01038182001, GSVIVG01002962001, GSVIVG01034502001, GSVIVG01021215001, GSVIVG01028241001, GSVIVG01020078001,
GSVIVG01006157001, GSVIVG01023444001, GSVIVG01036468001, GSVIVG01000464001, GSVIVG01024400001, GSVIVG01010198001, GSVIVG01023686001, GSVIVG01037771001, GSVIVG01000858001, GSVIVG01006335001, GSVIVG01008457001, GSVIVG01001164001, GSVIVG01015777001, GSVIVG01038614001, GSVIVG01032093001, GSVIVG01003370001, GSVIVG01036474001, GSVIVG01021428001, GSVIVG01024383001, GSVIVG01037987001, GSVIVG01020541001, GSVIVG01030453001, GSVIVG01009330001, GSVIVG01017324001, GSVIVG01031229001,
GSVIVG01009450001, GSVIVG01037356001, GSVIVG01018804001, GSVIVG01038310001, GSVIVG01029397001, GSVIVG01033821001, GSVIVG01020609001, GSVIVG01034191001, GSVIVG01034674001, GSVIVG01001776001, GSVIVG01019909001, GSVIVG01019113001, GSVIVG01027487001, GSVIVG01014402001, GSVIVG01022108001, GSVIVG01031203001, GSVIVG01027035001, GSVIVG01025703001, GSVIVG01015875001, GSVIVG01007641001, GSVIVG01028598001, GSVIVG01011478001, GSVIVG01033005001, GSVIVG01004007001, GSVIVG01000697001,
GSVIVG01035659001, GSVIVG01009854001, GSVIVG01036290001, GSVIVG01002627001, GSVIVG01014857001, GSVIVG01017151001, GSVIVG01027818001, GSVIVG01017847001, GSVIVG01019594001, GSVIVG01012845001, GSVIVG01000223001, GSVIVG01036223001, GSVIVG01028543001, GSVIVG01000017001, GSVIVG01036134001, GSVIVG01025171001, GSVIVG01021862001, GSVIVG01011239001, GSVIVG01008557001, GSVIVG01026486001, GSVIVG01011390001, GSVIVG01026495001, GSVIVG01025565001, GSVIVG01038607001, GSVIVG01025106001,
GSVIVG01013553001, GSVIVG01024293001, GSVIVG01007966001, GSVIVG01025279001, GSVIVG01015151001, GSVIVG01024069001, GSVIVG01014277001, GSVIVG01007740001, GSVIVG01002581001, GSVIVG01030579001, GSVIVG01009012001, GSVIVG01014773001, GSVIVG01037331001, GSVIVG01032504001, GSVIVG01031686001, GSVIVG01022548001, GSVIVG01027075001, GSVIVG01011586001, GSVIVG01026587001, GSVIVG01030487001, GSVIVG01032773001, GSVIVG01037259001, GSVIVG01026999001, GSVIVG01016803001, GSVIVG01025289001,
GSVIVG01007777001, GSVIVG01021664001, GSVIVG01000922001, GSVIVG01028438001, GSVIVG01009903001, GSVIVG01023224001, GSVIVG01038425001, GSVIVG01035863001, GSVIVG01023545001, GSVIVG01013189001, GSVIVG01035803001, GSVIVG01025504001, GSVIVG01030443001, GSVIVG01033033001, GSVIVG01037333001, GSVIVG01002603001, GSVIVG01017525001, GSVIVG01000380001, GSVIVG01024530001, GSVIVG01025102001, GSVIVG01003451001, GSVIVG01018245001, GSVIVG01007347001, GSVIVG01023877001, GSVIVG01006775001,
GSVIVG01036936001, GSVIVG01030755001, GSVIVG01021323001, GSVIVG01014842001, GSVIVG01002467001, GSVIVG01016161001, GSVIVG01036173001, GSVIVG01031699001, GSVIVG01016189001, GSVIVG01013642001, GSVIVG01007958001, GSVIVG01022498001, GSVIVG01024279001, GSVIVG01036185001, GSVIVG01019741001, GSVIVG01020236001, GSVIVG01000576001, GSVIVG01009771001, GSVIVG01004954001, GSVIVG01031736001, GSVIVG01011601001, GSVIVG01036712001, GSVIVG01005132001, GSVIVG01000113001, GSVIVG01031744001,
GSVIVG01008127001, GSVIVG01016182001, GSVIVG01028469001, GSVIVG01011339001, GSVIVG01016103001, GSVIVG01025311001, GSVIVG01001005001, GSVIVG01012095001, GSVIVG01011337001, GSVIVG01036053001, GSVIVG01003360001, GSVIVG01000025001, GSVIVG01014028001, GSVIVG01036175001, GSVIVG01010686001, GSVIVG01019869001, GSVIVG01037749001, GSVIVG01032844001, GSVIVG01020056001, GSVIVG01014309001, GSVIVG01016070001, GSVIVG01019429001, GSVIVG01025612001, GSVIVG01012716001, GSVIVG01011929001,
GSVIVG01033727001, GSVIVG01010039001, GSVIVG01029926001, GSVIVG01031671001, GSVIVG01003772001, GSVIVG01005814001, GSVIVG01006968001, GSVIVG01035984001, GSVIVG01013578001, GSVIVG01023805001, GSVIVG01022141001, GSVIVG01027577001, GSVIVG01003926001, GSVIVG01001117001, GSVIVG01024403001, GSVIVG01005964001, GSVIVG01037664001, GSVIVG01014068001, GSVIVG01035298001, GSVIVG01010180001, GSVIVG01025719001, GSVIVG01021379001, GSVIVG01035946001, GSVIVG01014990001, GSVIVG01020362001,
GSVIVG01009840001, GSVIVG01027129001, GSVIVG01031153001, GSVIVG01000748001, GSVIVG01032488001, GSVIVG01003381001, GSVIVG01016100001, GSVIVG01037811001, GSVIVG01012192001, GSVIVG01011381001, GSVIVG01035332001, GSVIVG01031005001, GSVIVG01008253001, GSVIVG01014120001, GSVIVG01004806001, GSVIVG01037101001, GSVIVG01026868001, GSVIVG01024803001, GSVIVG01023286001, GSVIVG01008982001, GSVIVG01024818001, GSVIVG01020167001, GSVIVG01000543001, GSVIVG01003854001, GSVIVG01012820001,
GSVIVG01025560001, GSVIVG01010025001, GSVIVG01018141001, GSVIVG01002279001, GSVIVG01024292001, GSVIVG01028904001, GSVIVG01034473001, GSVIVG01032396001, GSVIVG01009386001, GSVIVG01034082001, GSVIVG01015449001, GSVIVG01010913001, GSVIVG01011109001, GSVIVG01022364001, GSVIVG01025649001, GSVIVG01000468001, GSVIVG01017974001, GSVIVG01024791001, GSVIVG01011096001, GSVIVG01004912001, GSVIVG01009616001, GSVIVG01003431001, GSVIVG01024336001, GSVIVG01025363001, GSVIVG01016816001,
GSVIVG01014709001, GSVIVG01028243001, GSVIVG01008333001, GSVIVG01036614001, GSVIVG01001641001, GSVIVG01025463001, GSVIVG01003175001, GSVIVG01028306001, GSVIVG01036092001, GSVIVG01018403001, GSVIVG01029653001, GSVIVG01013340001, GSVIVG01000947001, GSVIVG01035059001, GSVIVG01015280001, GSVIVG01038243001, GSVIVG01012767001, GSVIVG01004700001, GSVIVG01010987001, GSVIVG01027619001, GSVIVG01036276001, GSVIVG01032633001, GSVIVG01027313001, GSVIVG01018462001, GSVIVG01010276001,
GSVIVG01026410001, GSVIVG01019094001, GSVIVG01031772001, GSVIVG01020165001, GSVIVG01017660001, GSVIVG01022128001, GSVIVG01001507001, GSVIVG01011380001, GSVIVG01008636001, GSVIVG01009920001, GSVIVG01022883001, GSVIVG01024832001, GSVIVG01029250001, GSVIVG01026898001, GSVIVG01030428001, GSVIVG01032905001, GSVIVG01015528001, GSVIVG01028292001, GSVIVG01023366001, GSVIVG01022260001, GSVIVG01021189001, GSVIVG01013373001, GSVIVG01037136001, GSVIVG01007588001, GSVIVG01017919001,
GSVIVG01032645001, GSVIVG01019967001, GSVIVG01012190001, GSVIVG01036664001, GSVIVG01037824001, GSVIVG01017534001, GSVIVG01012114001, GSVIVG01034704001, GSVIVG01021417001, GSVIVG01009673001, GSVIVG01009955001, GSVIVG01020532001, GSVIVG01009124001, GSVIVG01005753001, GSVIVG01008973001, GSVIVG01026468001, GSVIVG01011589001, GSVIVG01030048001, GSVIVG01036102001, GSVIVG01009828001, GSVIVG01014970001, GSVIVG01006742001, GSVIVG01010365001, GSVIVG01036417001, GSVIVG01019009001,
GSVIVG01026389001, GSVIVG01016448001, GSVIVG01023978001, GSVIVG01029832001, GSVIVG01006269001, GSVIVG01009648001, GSVIVG01015604001, GSVIVG01036325001, GSVIVG01004708001, GSVIVG01035115001, GSVIVG01021968001, GSVIVG01006373001, GSVIVG01030050001, GSVIVG01032664001, GSVIVG01011801001, GSVIVG01007767001, GSVIVG01019421001, GSVIVG01029593001, GSVIVG01026271001, GSVIVG01013266001, GSVIVG01009581001, GSVIVG01008801001, GSVIVG01029707001, GSVIVG01019683001, GSVIVG01016510001,
GSVIVG01008660001, GSVIVG01025135001, GSVIVG01007825001, GSVIVG01028547001, GSVIVG01031076001, GSVIVG01013461001, GSVIVG01018097001, GSVIVG01020988001, GSVIVG01014490001, GSVIVG01034419001, GSVIVG01003344001, GSVIVG01031042001, GSVIVG01001279001, GSVIVG01029523001, GSVIVG01033733001, GSVIVG01001690001, GSVIVG01027855001, GSVIVG01017034001, GSVIVG01035732001, GSVIVG01025743001, GSVIVG01016634001, GSVIVG01038710001, GSVIVG01017055001, GSVIVG01019067001, GSVIVG01019624001,
GSVIVG01030715001, GSVIVG01012230001, GSVIVG01004508001, GSVIVG01035614001, GSVIVG01024580001, GSVIVG01030681001, GSVIVG01033474001, GSVIVG01026642001, GSVIVG01007562001, GSVIVG01003427001, GSVIVG01028917001, GSVIVG01015018001, GSVIVG01016751001, GSVIVG01035021001, GSVIVG01023279001, GSVIVG01017283001, GSVIVG01016236001, GSVIVG01037291001, GSVIVG01015058001, GSVIVG01016759001, GSVIVG01035714001, GSVIVG01027184001, GSVIVG01011012001, GSVIVG01017823001, GSVIVG01024526001,
GSVIVG01017173001, GSVIVG01031525001, GSVIVG01018492001, GSVIVG01036054001, GSVIVG01032383001, GSVIVG01003538001, GSVIVG01014046001, GSVIVG01021252001, GSVIVG01010439001, GSVIVG01038346001, GSVIVG01015278001, GSVIVG01021873001, GSVIVG01011981001, GSVIVG01006482001, GSVIVG01006378001, GSVIVG01031785001, GSVIVG01030687001, GSVIVG01011956001, GSVIVG01038467001, GSVIVG01010853001, GSVIVG01008644001, GSVIVG01026299001, GSVIVG01029835001, GSVIVG01021298001, GSVIVG01016806001,
GSVIVG01037837001, GSVIVG01032768001, GSVIVG01022148001, GSVIVG01036465001, GSVIVG01024808001, GSVIVG01035890001, GSVIVG01032375001, GSVIVG01024414001, GSVIVG01022975001, GSVIVG01028160001, GSVIVG01032900001, GSVIVG01011911001, GSVIVG01012018001, GSVIVG01028483001, GSVIVG01001741001, GSVIVG01034366001, GSVIVG01015069001, GSVIVG01035866001, GSVIVG01028836001, GSVIVG01009787001, GSVIVG01024110001, GSVIVG01016893001, GSVIVG01015141001, GSVIVG01015966001, GSVIVG01035728001,
GSVIVG01019411001, GSVIVG01011521001, GSVIVG01021602001, GSVIVG01010856001, GSVIVG01025085001, GSVIVG01002076001, GSVIVG01018747001, GSVIVG01005382001, GSVIVG01035279001, GSVIVG01030605001, GSVIVG01038249001, GSVIVG01032872001, GSVIVG01034970001, GSVIVG01001366001, GSVIVG01005667001, GSVIVG01011148001, GSVIVG01018903001, GSVIVG01019033001, GSVIVG01017923001, GSVIVG01017262001, GSVIVG01032620001, GSVIVG01029816001, GSVIVG01002108001, GSVIVG01025662001, GSVIVG01035674001,
GSVIVG01024220001, GSVIVG01027835001, GSVIVG01018331001, GSVIVG01029186001, GSVIVG01037742001, GSVIVG01016495001, GSVIVG01014776001, GSVIVG01000260001, GSVIVG01001467001, GSVIVG01007210001, GSVIVG01024104001, GSVIVG01001131001, GSVIVG01013194001, GSVIVG01007188001, GSVIVG01015298001, GSVIVG01008566001, GSVIVG01020651001, GSVIVG01035266001, GSVIVG01023201001, GSVIVG01003872001, GSVIVG01017214001, GSVIVG01006723001, GSVIVG01009216001, GSVIVG01027784001, GSVIVG01008620001,
GSVIVG01032727001, GSVIVG01025494001, GSVIVG01019632001, GSVIVG01020793001, GSVIVG01033934001, GSVIVG01007404001, GSVIVG01013292001, GSVIVG01032048001, GSVIVG01020136001, GSVIVG01038666001, GSVIVG01033529001, GSVIVG01031411001, GSVIVG01035204001, GSVIVG01003212001, GSVIVG01000125001, GSVIVG01011857001, GSVIVG01030770001, GSVIVG01019899001, GSVIVG01038087001, GSVIVG01019609001, GSVIVG01013575001, GSVIVG01006232001, GSVIVG01036968001, GSVIVG01008404001, GSVIVG01037945001,
GSVIVG01019262001, GSVIVG01029967001, GSVIVG01025771001, GSVIVG01008027001, GSVIVG01019299001, GSVIVG01012158001, GSVIVG01013190001, GSVIVG01018468001, GSVIVG01036825001, GSVIVG01017568001, GSVIVG01020152001, GSVIVG01031626001, GSVIVG01027563001, GSVIVG01031356001, GSVIVG01016338001, GSVIVG01015997001, GSVIVG01025667001, GSVIVG01016172001, GSVIVG01008890001, GSVIVG01025166001, GSVIVG01019518001, GSVIVG01025497001, GSVIVG01013041001, GSVIVG01010090001, GSVIVG01029984001,
GSVIVG01030880001, GSVIVG01014788001, GSVIVG01016626001, GSVIVG01017992001, GSVIVG01020679001, GSVIVG01020410001, GSVIVG01025321001, GSVIVG01001833001, GSVIVG01000074001, GSVIVG01021443001, GSVIVG01020566001, GSVIVG01019875001, GSVIVG01035027001, GSVIVG01017084001, GSVIVG01001992001, GSVIVG01021381001, GSVIVG01038629001, GSVIVG01013544001, GSVIVG01009520001, GSVIVG01032097001, GSVIVG01025786001, GSVIVG01020039001, GSVIVG01015136001, GSVIVG01028138001, GSVIVG01015100001,
GSVIVG01016778001, GSVIVG01001287001, GSVIVG01008742001, GSVIVG01016988001, GSVIVG01029529001, GSVIVG01037114001, GSVIVG01018702001, GSVIVG01023146001, GSVIVG01024941001, GSVIVG01031546001, GSVIVG01006485001, GSVIVG01032885001, GSVIVG01005957001, GSVIVG01031488001, GSVIVG01009700001, GSVIVG01033503001, GSVIVG01033992001, GSVIVG01025698001, GSVIVG01027546001, GSVIVG01029708001, GSVIVG01002447001, GSVIVG01001118001, GSVIVG01024315001, GSVIVG01034612001, GSVIVG01016570001,
GSVIVG01021474001, GSVIVG01030080001, GSVIVG01030550001, GSVIVG01023918001, GSVIVG01037738001, GSVIVG01011473001, GSVIVG01032441001, GSVIVG01023091001, GSVIVG01024303001, GSVIVG01018158001, GSVIVG01009802001, GSVIVG01031593001, GSVIVG01034759001, GSVIVG01018538001, GSVIVG01007758001, GSVIVG01013502001, GSVIVG01026965001, GSVIVG01003309001, GSVIVG01000793001, GSVIVG01037093001, GSVIVG01015456001, GSVIVG01026444001, GSVIVG01019590001, GSVIVG01014534001, GSVIVG01032740001,
GSVIVG01024114001, GSVIVG01025945001, GSVIVG01002708001, GSVIVG01020757001, GSVIVG01022881001, GSVIVG01037362001, GSVIVG01029336001, GSVIVG01016538001, GSVIVG01006319001, GSVIVG01016498001, GSVIVG01014741001, GSVIVG01024335001, GSVIVG01035970001, GSVIVG01022993001, GSVIVG01012669001, GSVIVG01034993001, GSVIVG01017121001, GSVIVG01015332001, GSVIVG01022116001, GSVIVG01037785001, GSVIVG01014844001, GSVIVG01001132001, GSVIVG01013143001, GSVIVG01036544001, GSVIVG01023145001,
GSVIVG01015702001, GSVIVG01003150001, GSVIVG01015317001, GSVIVG01002105001, GSVIVG01013419001, GSVIVG01015567001, GSVIVG01032399001, GSVIVG01018320001, GSVIVG01003277001, GSVIVG01035607001, GSVIVG01037155001, GSVIVG01014920001, GSVIVG01015575001, GSVIVG01019413001, GSVIVG01014542001, GSVIVG01023657001, GSVIVG01016569001, GSVIVG01009639001, GSVIVG01026618001, GSVIVG01026976001, GSVIVG01004397001, GSVIVG01012871001, GSVIVG01014216001, GSVIVG01012454001, GSVIVG01001595001,
GSVIVG01007337001, GSVIVG01023170001, GSVIVG01035586001, GSVIVG01002665001, GSVIVG01004799001, GSVIVG01031700001, GSVIVG01020207001, GSVIVG01018930001, GSVIVG01038085001, GSVIVG01022329001, GSVIVG01007572001, GSVIVG01019439001, GSVIVG01026248001, GSVIVG01016630001, GSVIVG01011938001, GSVIVG01000416001, GSVIVG01025107001, GSVIVG01007635001, GSVIVG01001446001, GSVIVG01031879001, GSVIVG01025925001, GSVIVG01035462001, GSVIVG01033240001, GSVIVG01008681001, GSVIVG01007771001,
GSVIVG01038733001, GSVIVG01026691001, GSVIVG01023622001, GSVIVG01018630001, GSVIVG01003975001, GSVIVG01025587001, GSVIVG01036426001, GSVIVG01037492001, GSVIVG01035892001, GSVIVG01027016001, GSVIVG01009267001, GSVIVG01024269001, GSVIVG01019048001, GSVIVG01013911001, GSVIVG01033749001, GSVIVG01011370001, GSVIVG01012210001, GSVIVG01013501001, GSVIVG01020253001, GSVIVG01037799001, GSVIVG01011543001, GSVIVG01021904001, GSVIVG01025843001, GSVIVG01006946001, GSVIVG01018559001,
GSVIVG01015336001, GSVIVG01033419001, GSVIVG01024628001, GSVIVG01000015001, GSVIVG01031704001, GSVIVG01028623001, GSVIVG01013699001, GSVIVG01021865001, GSVIVG01016119001, GSVIVG01038196001, GSVIVG01009332001, GSVIVG01025032001, GSVIVG01008608001, GSVIVG01033204001, GSVIVG01019998001, GSVIVG01008464001, GSVIVG01019973001, GSVIVG01035731001, GSVIVG01015126001, GSVIVG01004831001, GSVIVG01022100001, GSVIVG01033032001, GSVIVG01027449001, GSVIVG01025728001, GSVIVG01011962001,
GSVIVG01028242001, GSVIVG01028398001, GSVIVG01031290001, GSVIVG01034128001, GSVIVG01031284001, GSVIVG01008290001, GSVIVG01034078001, GSVIVG01027604001, GSVIVG01021840001, GSVIVG01019157001, GSVIVG01033047001, GSVIVG01029239001, GSVIVG01011622001, GSVIVG01000606001, GSVIVG01022652001, GSVIVG01030058001, GSVIVG01015462001, GSVIVG01029396001, GSVIVG01017696001, GSVIVG01009016001, GSVIVG01030883001, GSVIVG01014997001, GSVIVG01016235001, GSVIVG01027726001, GSVIVG01018327001,
GSVIVG01031810001, GSVIVG01030508001, GSVIVG01016552001, GSVIVG01033497001, GSVIVG01026207001, GSVIVG01033990001, GSVIVG01008603001, GSVIVG01014471001, GSVIVG01034919001, GSVIVG01035525001, GSVIVG01010048001, GSVIVG01029533001, GSVIVG01000186001, GSVIVG01008020001, GSVIVG01035048001, GSVIVG01018120001, GSVIVG01015920001, GSVIVG01002049001, GSVIVG01028811001, GSVIVG01014969001, GSVIVG01032859001, GSVIVG01035679001, GSVIVG01020995001, GSVIVG01017538001, GSVIVG01010857001,
GSVIVG01022309001, GSVIVG01019861001, GSVIVG01026077001, GSVIVG01012644001, GSVIVG01001155001, GSVIVG01016281001, GSVIVG01013483001, GSVIVG01037927001, GSVIVG01000554001, GSVIVG01029088001, GSVIVG01025926001, GSVIVG01007330001, GSVIVG01010102001, GSVIVG01022728001, GSVIVG01037052001, GSVIVG01010873001, GSVIVG01023643001, GSVIVG01036272001, GSVIVG01024010001, GSVIVG01027951001, GSVIVG01033245001, GSVIVG01003677001, GSVIVG01028685001, GSVIVG01032952001, GSVIVG01028252001,
GSVIVG01037598001, GSVIVG01007963001, GSVIVG01035527001, GSVIVG01027154001, GSVIVG01015047001, GSVIVG01008028001, GSVIVG01035101001, GSVIVG01018395001, GSVIVG01018453001, GSVIVG01015512001, GSVIVG01031964001, GSVIVG01015880001, GSVIVG01036009001, GSVIVG01030794001, GSVIVG01014291001, GSVIVG01010634001, GSVIVG01022030001, GSVIVG01020864001, GSVIVG01030568001, GSVIVG01035908001, GSVIVG01012479001, GSVIVG01022026001, GSVIVG01012712001, GSVIVG01013788001, GSVIVG01010528001,
GSVIVG01031163001, GSVIVG01004750001, GSVIVG01009069001, GSVIVG01011089001, GSVIVG01028632001, GSVIVG01015641001, GSVIVG01021426001, GSVIVG01031524001, GSVIVG01001853001, GSVIVG01028439001, GSVIVG01033928001, GSVIVG01005138001, GSVIVG01019897001, GSVIVG01020584001, GSVIVG01036122001, GSVIVG01012395001, GSVIVG01017644001, GSVIVG01034027001, GSVIVG01004087001, GSVIVG01001597001, GSVIVG01017799001, GSVIVG01007168001, GSVIVG01007375001, GSVIVG01010359001, GSVIVG01030098001,
GSVIVG01012274001, GSVIVG01026920001, GSVIVG01035272001, GSVIVG01032580001, GSVIVG01018166001, GSVIVG01013566001, GSVIVG01034579001, GSVIVG01036965001, GSVIVG01008096001, GSVIVG01024344001, GSVIVG01003995001, GSVIVG01032714001, GSVIVG01034019001, GSVIVG01015602001, GSVIVG01003965001, GSVIVG01031723001, GSVIVG01008857001, GSVIVG01024696001, GSVIVG01027119001, GSVIVG01031134001, GSVIVG01003813001, GSVIVG01020831001, GSVIVG01032705001, GSVIVG01009971001, GSVIVG01008282001
